MapMan bin: Protein translocation > chloroplast > inner envelope TIC translocation system > regulatory factor (Tic22)
Species: Brassica oleracea
Database: MapMan bin assignment (PLAZA 5.0)
Identifier: 23.1.3.6
Parent bin: Protein translocation > chloroplast > inner envelope TIC translocation system

Genes assigned to this bin (3):
- BolC1t00511H
- BolC1t03947H
- BolC7t46403H
